Cellular processes

Organism: Ficus carica
Source: Plant Reactome R-FCR-2894886; GO: cellular process (GO:0009987)

Inferred computationally, by protein orthology, from the curated rice pathway; names of forms and residue numbers follow that pathway's proteins.

Sub-pathways:
- Cell cycle

Genes (sub-pathways included) (54): FCD_00000267, FCD_00000309, FCD_00000783, FCD_00001184, FCD_00001536, FCD_00002077, FCD_00002623, FCD_00002917, FCD_00003251, FCD_00003927, FCD_00005081, FCD_00006252, FCD_00006324, FCD_00006869, FCD_00007415, FCD_00009143, FCD_00009613, FCD_00010272, FCD_00010296, FCD_00010314, FCD_00013195, FCD_00013498, FCD_00013725, FCD_00013743, FCD_00013851, FCD_00014786, FCD_00015016, FCD_00015065, FCD_00015834, FCD_00016193, FCD_00016249, FCD_00016298, FCD_00016955, FCD_00017170, FCD_00017410, FCD_00017747, FCD_00019025, FCD_00021296, FCD_00022544, FCD_00022592, FCD_00022594, FCD_00022891, FCD_00023499, FCD_00024968, FCD_00025038, FCD_00025396, FCD_00025592, FCD_00027462, FCD_00027999, FCD_00029773, FCD_00030043, FCD_00031428, FCD_00032805, FCD_00033287